NADH dehydrogenase in Abyssalbus ytuae MT3330

Genome GCF_022807975.1 (Bacteroidota); 3 of 15 orthologous groups present.

- NuoG, NADH dehydrogenase/NADH:ubiquinone oxidoreductase 75 kD subunit (chain G) (COG1034; EC 7.1.1.2): MQE35_RS15375 (WP_255842376.1, 422 aa)
- NuoF, NADH:ubiquinone oxidoreductase, NADH-binding 51 kD subunit (chain F) (COG1894; EC 7.1.1.2): MQE35_RS15380 (WP_255842377.1, 607 aa)
- NuoE, NADH:ubiquinone oxidoreductase 24 kD subunit (chain E) (COG1905; EC 7.1.1.2): MQE35_RS15380 (WP_255842377.1, 607 aa)
Not found in this genome: NuoB (COG0377), NuoD (COG0649), NuoK (COG0713), NuoA (COG0838), NuoJ (COG0839), NuoC (COG0852), NuoH (COG1005), NuoN (COG1007), NuoM (COG1008), NuoL (COG1009), NuoI (COG1143), NDUFA12 (COG3761)
